Pathway: Benzoate degradation - Leucobacter sp. HNU
KEGG pathway leuc00362
Organism: Leucobacter sp. HNU (Prokaryotes > Bacteria > Actinomycetota > Leucobacter)
Derived from the reference map by orthology, which does not show that the pathway is active here.
Only part of this genome's gene assignments is listed here.
Class: Metabolism > Xenobiotics biodegradation and metabolism

Reactions:
* Catechol => 2-Hydroxymuconate semialdehyde. Catechol + Oxygen <=> 2-Hydroxymuconate semialdehyde (R00816, EC 1.13.11.2). Catalysed by catechol 2,3-dioxygenase: AB3K78_11925.
* 3-Sulfocatechol => 2-Hydroxymuconate. 3-Sulfocatechol + Oxygen + H2O <=> 2-Hydroxymuconate + Sulfite (R07795, EC 1.13.11.2). Catalysed by catechol 2,3-dioxygenase: AB3K78_11925.
